MapMan bin: RNA processing > pre-mRNA splicing > U2-type-intron-specific major spliceosome > U1 small nuclear ribonucleoprotein particle (snRNP) > accessory protein activities > pre-mRNA splicing factor (RBM25)
Species: Malus domestica
Database: MapMan bin assignment (PLAZA 5.0)
Identifier: 16.2.1.1.5.1
Parent bin: RNA processing > pre-mRNA splicing > U2-type-intron-specific major spliceosome > U1 small nuclear ribonucleoprotein particle (snRNP) > accessory protein activities

Genes assigned to this bin (2):
- MD16G1091700
- MD13G1091200
